Organism: Rasiella rasia. Proteins placed by automatic annotation (unreviewed entries).

Sub-pathway: glutathione from L-cysteine and L-glutamate
Step 2 of 2: glutathione synthase (EC 6.3.2.3). Genes: gshB (G5B37_01985, A0A6G6GIH4)
  gamma-L-glutamyl-L-cysteine + glycine + ATP = glutathione + ADP + phosphate + H(+) [RHEA:13557]

Pathway: glutathione biosynthesis (sulfur metabolism) in Rasiella rasia.
